Organism: Dyella dinghuensis. Proteins placed by automatic annotation (unreviewed entries).

Sub-pathway: FMN from riboflavin (ATP route)
Step 1 of 1: riboflavin kinase (EC 2.7.1.26); FAD synthase (EC 2.7.7.2). Genes: EKH79_06175 (A0A3S0S586)
  riboflavin + ATP = FMN + ADP + H(+) [RHEA:14357]
  FMN + ATP + H(+) = FAD + diphosphate [RHEA:17237]

Pathway: FMN biosynthesis (cofactor biosynthesis) in Dyella dinghuensis.
